# RNA degradation - Thermocrinis ruber
KEGG pathway trd03018
Organism: Thermocrinis ruber (Prokaryotes > Bacteria > Aquificota > Thermocrinis)
The steps and any description are KEGG's general ones. This genome's genes are matched to them by orthology.
Class: Genetic Information Processing > Folding, sorting and degradation

## Genes
  eno (THERU_05590): enolase [K01689; EC 4.2.1.11]
  THERU_01370: polyribonucleotide nucleotidyltransferase [K00962; EC 2.7.7.8]
  THERU_07585: ribonuclease R [K12573; EC 3.1.13.1]
  THERU_06610: RNA helicase [K05592; EC 5.6.2.7]
  rho (THERU_00375): transcription termination factor Rho [K03628]
  THERU_08205: ribonuclease [K18682; EC 3.1.-.-]
  dnaK (THERU_01435): molecular chaperone DnaK [K04043]
  groEL (THERU_06905): molecular chaperone GroEL [K04077; EC 5.6.1.7]
  THERU_00750: RNA chaperone Hfq [K03666]
  THERU_03340: iron-sulfur cluster assembly protein HesB [K03666]
